L-leucine degradation in Upupa epops

Class: Amino-acid degradation. Proteins placed by automatic annotation (unreviewed entries).

Sub-pathway: (S)-3-hydroxy-3-methylglutaryl-CoA from 3-isovaleryl-CoA
Step 2 of 3: methylcrotonoyl-CoA carboxylase (EC 6.4.1.4). Genes: Mccc2 (UPUEPO_R12751, A0A7K6AGH8), UPUEPO_R14301 (A0A7K6B0U1)
  3-methylbut-2-enoyl-CoA + hydrogencarbonate + ATP = 3-methyl-(2E)-glutaconyl-CoA + ADP + phosphate + H(+) [RHEA:13589]
